Pathway: Aminobenzoate degradation - Fulvivirga lutea
KEGG pathway fuv00627
Organism: Fulvivirga lutea (Prokaryotes > Bacteria > Bacteroidota > Fulvivirga)
Genes are placed on KEGG's reference pathway by orthology. The organism may not use every step.
Class: Metabolism > Xenobiotics biodegradation and metabolism

## Reactions
- Benzoyl phosphate => Benzoate. Benzoyl phosphate + H2O <=> Benzoate + Orthophosphate (R01421, EC 3.6.1.7). Catalysed by acylphosphatase: JR347_05635.
- Crotonoyl-CoA => (S)-3-Hydroxybutanoyl-CoA. (S)-3-Hydroxybutanoyl-CoA <=> Crotonoyl-CoA + H2O (R03026, EC 4.2.1.17). Catalysed by enoyl-CoA hydratase: JR347_00925.
